Fatty acid degradation - Sinorhizobium americanum
KEGG pathway same00071
Organism: Sinorhizobium americanum (Prokaryotes > Bacteria > Alphaproteobacteria > Sinorhizobium)
Derived from the reference map by orthology, which does not show that the pathway is active here.
Class: Metabolism > Lipid metabolism

[beta-Oxidation (module M00087, partly present)]
Step 1: Palmitoyl-CoA => trans-Hexadec-2-enoyl-CoA. Palmitoyl-CoA + FAD <=> trans-Hexadec-2-enoyl-CoA + FADH2 (R01279, EC 1.3.8.7). Catalysed by acyl-CoA dehydrogenase: SAMCFNEI73_Ch2521.
Step 2: trans-Hexadec-2-enoyl-CoA <=> (S)-3-Hydroxyhexadecanoyl-CoA. (S)-3-Hydroxyhexadecanoyl-CoA <=> trans-Hexadec-2-enoyl-CoA + H2O (R04738, EC 4.2.1.17). Catalysed by enoyl-CoA hydratase: fadB (SAMCFNEI73_Ch0370); 3-hydroxyacyl-CoA dehydrogenase / enoyl-CoA hydratase / 3-hydroxybutyryl-CoA epimerase: fadB (SAMCFNEI73_Ch0525).
Step 3: (S)-3-Hydroxyhexadecanoyl-CoA <=> 3-Oxopalmitoyl-CoA. (S)-3-Hydroxyhexadecanoyl-CoA + NAD+ <=> 3-Oxopalmitoyl-CoA + NADH + H+ (R04737, EC 1.1.1.35). Catalysed by 3-hydroxyacyl-CoA dehydrogenase / enoyl-CoA hydratase / 3-hydroxybutyryl-CoA epimerase: fadB; 3-hydroxyacyl-CoA dehydrogenase: SAMCFNEI73_Ch2908.
Step 4: 3-Oxopalmitoyl-CoA <=> Tetradecanoyl-CoA + Acetyl-CoA. Reaction R03991. No gene is listed for this step.
Step 5: Tetradecanoyl-CoA => trans-Tetradec-2-enoyl-CoA. Tetradecanoyl-CoA + FAD <=> trans-Tetradec-2-enoyl-CoA + FADH2 (R03990, EC 1.3.8.7). Catalysed by acyl-CoA dehydrogenase: SAMCFNEI73_Ch2521.
Step 6: trans-Tetradec-2-enoyl-CoA <=> (S)-3-Hydroxytetradecanoyl-CoA. (S)-3-Hydroxytetradecanoyl-CoA <=> trans-Tetradec-2-enoyl-CoA + H2O (R04740, EC 4.2.1.17). Catalysed by enoyl-CoA hydratase: fadB; 3-hydroxyacyl-CoA dehydrogenase / enoyl-CoA hydratase / 3-hydroxybutyryl-CoA epimerase: fadB.
Step 7: (S)-3-Hydroxytetradecanoyl-CoA <=> 3-Oxotetradecanoyl-CoA. (S)-3-Hydroxytetradecanoyl-CoA + NAD+ <=> 3-Oxotetradecanoyl-CoA + NADH (R04739, EC 1.1.1.35). Catalysed by 3-hydroxyacyl-CoA dehydrogenase / enoyl-CoA hydratase / 3-hydroxybutyryl-CoA epimerase: fadB; 3-hydroxyacyl-CoA dehydrogenase: SAMCFNEI73_Ch2908.
Step 8: 3-Oxotetradecanoyl-CoA <=> Lauroyl-CoA + Acetyl-CoA. Reaction R03858. No gene is listed for this step.
Step 9: Lauroyl-CoA => 2-trans-Dodecenoyl-CoA. Lauroyl-CoA + FAD <=> 2-trans-Dodecenoyl-CoA + FADH2 (R03857, EC 1.3.8.7). Catalysed by acyl-CoA dehydrogenase: SAMCFNEI73_Ch2521.
Step 10: 2-trans-Dodecenoyl-CoA <=> (S)-3-Hydroxydodecanoyl-CoA. (S)-3-Hydroxydodecanoyl-CoA <=> 2-trans-Dodecenoyl-CoA + H2O (R04170, EC 4.2.1.17). Catalysed by enoyl-CoA hydratase: fadB; 3-hydroxyacyl-CoA dehydrogenase / enoyl-CoA hydratase / 3-hydroxybutyryl-CoA epimerase: fadB.
Step 11: (S)-3-Hydroxydodecanoyl-CoA <=> 3-Oxododecanoyl-CoA. (S)-3-Hydroxydodecanoyl-CoA + NAD+ <=> 3-Oxododecanoyl-CoA + NADH + H+ (R04741, EC 1.1.1.35). Catalysed by 3-hydroxyacyl-CoA dehydrogenase / enoyl-CoA hydratase / 3-hydroxybutyryl-CoA epimerase: fadB; 3-hydroxyacyl-CoA dehydrogenase: SAMCFNEI73_Ch2908.
Step 12: 3-Oxododecanoyl-CoA <=> Decanoyl-CoA + Acetyl-CoA. Reaction R04742. No gene is listed for this step.
Step 13: Decanoyl-CoA => trans-Dec-2-enoyl-CoA. Decanoyl-CoA + FAD <=> trans-Dec-2-enoyl-CoA + FADH2 (R04754, EC 1.3.8.7). Catalysed by acyl-CoA dehydrogenase: SAMCFNEI73_Ch2521.
Step 14: trans-Dec-2-enoyl-CoA <=> (S)-Hydroxydecanoyl-CoA. (S)-Hydroxydecanoyl-CoA <=> trans-Dec-2-enoyl-CoA + H2O (R04744, EC 4.2.1.17). Catalysed by enoyl-CoA hydratase: fadB; 3-hydroxyacyl-CoA dehydrogenase / enoyl-CoA hydratase / 3-hydroxybutyryl-CoA epimerase: fadB.
Step 15: (S)-Hydroxydecanoyl-CoA <=> 3-Oxodecanoyl-CoA. (S)-Hydroxydecanoyl-CoA + NAD+ <=> 3-Oxodecanoyl-CoA + NADH + H+ (R04743, EC 1.1.1.35). Catalysed by 3-hydroxyacyl-CoA dehydrogenase: SAMCFNEI73_Ch2908.
Step 16: 3-Oxodecanoyl-CoA <=> Octanoyl-CoA + Acetyl-CoA. Reaction R03778. No gene is listed for this step.
Step 17: Octanoyl-CoA => trans-Oct-2-enoyl-CoA. Octanoyl-CoA + FAD <=> trans-Oct-2-enoyl-CoA + FADH2 (R03777, EC 1.3.8.7). Catalysed by acyl-CoA dehydrogenase: SAMCFNEI73_Ch2521.
Step 18: trans-Oct-2-enoyl-CoA <=> (S)-3-Hydroxyoctanoyl-CoA. (S)-3-Hydroxyoctanoyl-CoA <=> trans-Oct-2-enoyl-CoA + H2O (R04746, EC 4.2.1.17). Catalysed by enoyl-CoA hydratase: fadB; 3-hydroxyacyl-CoA dehydrogenase / enoyl-CoA hydratase / 3-hydroxybutyryl-CoA epimerase: fadB.
Step 19: (S)-3-Hydroxyoctanoyl-CoA <=> 3-Oxooctanoyl-CoA. (S)-3-Hydroxyoctanoyl-CoA + NAD+ <=> 3-Oxooctanoyl-CoA + NADH + H+ (R04745, EC 1.1.1.35). Catalysed by 3-hydroxyacyl-CoA dehydrogenase / enoyl-CoA hydratase / 3-hydroxybutyryl-CoA epimerase: fadB; 3-hydroxyacyl-CoA dehydrogenase: SAMCFNEI73_Ch2908.
Step 20: 3-Oxooctanoyl-CoA <=> Hexanoyl-CoA + Acetyl-CoA. Reaction R04747. No gene is listed for this step.
Step 21: Hexanoyl-CoA => trans-Hex-2-enoyl-CoA. Hexanoyl-CoA + FAD <=> trans-Hex-2-enoyl-CoA + FADH2 (R04751, EC 1.3.8.7). Catalysed by acyl-CoA dehydrogenase: SAMCFNEI73_Ch2521.
Step 22: trans-Hex-2-enoyl-CoA <=> (S)-Hydroxyhexanoyl-CoA. (S)-Hydroxyhexanoyl-CoA <=> trans-Hex-2-enoyl-CoA + H2O (R04749, EC 4.2.1.17). Catalysed by enoyl-CoA hydratase: fadB; 3-hydroxyacyl-CoA dehydrogenase / enoyl-CoA hydratase / 3-hydroxybutyryl-CoA epimerase: fadB.
Step 23: (S)-Hydroxyhexanoyl-CoA <=> 3-Oxohexanoyl-CoA. (S)-Hydroxyhexanoyl-CoA + NAD+ <=> 3-Oxohexanoyl-CoA + NADH + H+ (R04748, EC 1.1.1.35). Catalysed by 3-hydroxyacyl-CoA dehydrogenase / enoyl-CoA hydratase / 3-hydroxybutyryl-CoA epimerase: fadB; 3-hydroxyacyl-CoA dehydrogenase: SAMCFNEI73_Ch2908.
Step 24: 3-Oxohexanoyl-CoA <=> Butanoyl-CoA + Acetyl-CoA. Acetyl-CoA + Butanoyl-CoA <=> CoA + 3-Oxohexanoyl-CoA (R01177, EC 2.3.1.9). Catalysed by acetyl-CoA C-acetyltransferase: fadA (SAMCFNEI73_Ch0526), vraB (SAMCFNEI73_Ch0934), atoB (SAMCFNEI73_Ch3366), phbA (SAMCFNEI73_Ch3646).
Step 25: Butanoyl-CoA => Crotonoyl-CoA. Butanoyl-CoA + FAD <=> FADH2 + Crotonoyl-CoA (R01175, EC 1.3.8.7). Catalysed by acyl-CoA dehydrogenase: SAMCFNEI73_Ch2521.
Step 26: Crotonoyl-CoA <=> (S)-3-Hydroxybutanoyl-CoA. (S)-3-Hydroxybutanoyl-CoA <=> Crotonoyl-CoA + H2O (R03026, EC 4.2.1.17). Catalysed by enoyl-CoA hydratase: fadB; 3-hydroxyacyl-CoA dehydrogenase / enoyl-CoA hydratase / 3-hydroxybutyryl-CoA epimerase: fadB.
Step 27: (S)-3-Hydroxybutanoyl-CoA <=> Acetoacetyl-CoA. (S)-3-Hydroxybutanoyl-CoA + NAD+ <=> Acetoacetyl-CoA + NADH + H+ (R01975, EC 1.1.1.35). Catalysed by 3-hydroxyacyl-CoA dehydrogenase / enoyl-CoA hydratase / 3-hydroxybutyryl-CoA epimerase: fadB; 3-hydroxyacyl-CoA dehydrogenase: SAMCFNEI73_Ch2908.
Step 28: Acetoacetyl-CoA <=> Acetyl-CoA. 2 Acetyl-CoA <=> CoA + Acetoacetyl-CoA (R00238, EC 2.3.1.9). Catalysed by acetyl-CoA C-acetyltransferase: fadA, vraB, atoB, phbA.

[Further reactions]
- Hexadecanoic acid <=> Palmitoyl-CoA. ATP + Hexadecanoic acid + CoA <=> AMP + Palmitoyl-CoA + Diphosphate (R01280, EC 6.2.1.3). Catalysed by long-chain-fatty-acid---CoA ligase: fadD (SAMCFNEI73_Ch0488), SAMCFNEI73_pC1485.
- (S)-3-Hydroxybutanoyl-CoA <=> (R)-3-Hydroxybutanoyl-CoA (R03276, EC 5.1.2.3). Catalysed by 3-hydroxyacyl-CoA dehydrogenase / enoyl-CoA hydratase / 3-hydroxybutyryl-CoA epimerase: fadB.
- Glutaryl-CoA => Crotonoyl-CoA. Glutaryl-CoA + FAD <=> FADH2 + Crotonoyl-CoA + CO2 (R02487, EC 1.3.8.6). Catalysed by glutaryl-CoA dehydrogenase: mmgC (SAMCFNEI73_pC0946).
- Primary alcohol <=> Aldehyde. Primary alcohol + NAD+ <=> Aldehyde + NADH + H+ (R00623, EC 1.1.1.1). Catalysed by S-(hydroxymethyl)glutathione dehydrogenase / alcohol dehydrogenase: adhI (SAMCFNEI73_Ch0089), adhI (SAMCFNEI73_Ch0753), adhI (SAMCFNEI73_Ch1517), adhI (SAMCFNEI73_pC0374); alcohol dehydrogenase, propanol-preferring: adhA (SAMCFNEI73_Ch0798), adhT (SAMCFNEI73_Ch1039), adhA (SAMCFNEI73_Ch2301).
- Aldehyde <=> Fatty acid. Aldehyde + NAD+ + H2O <=> Fatty acid + NADH + H+ (R00631, EC 1.2.1.3). Catalysed by aldehyde dehydrogenase (NAD+): ald (SAMCFNEI73_Ch2874), dhaS (SAMCFNEI73_pC0646), dhaS (SAMCFNEI73_pC0899).
- Oxidized rubredoxin => Reduced rubredoxin. 2 Reduced rubredoxin + NAD+ + H+ <=> 2 Oxidized rubredoxin + NADH (R02000, EC 1.18.1.3). Catalysed by 3-phenylpropionate/trans-cinnamate dioxygenase ferredoxin reductase component: thcD (SAMCFNEI73_Ch0827), SAMCFNEI73_pC0630, SAMCFNEI73_pC1129, thcD (SAMCFNEI73_pC1879).

[Modules complete in this genome]
- beta-Oxidation, acyl-CoA synthesis (M00086)
